One subsystem of Roseitalea-porphyridii (paromita98/RECONSTRUCTION-OF-GENOME-SCALE-METABOLIC-MODEL), a genome-scale metabolic model of Roseitalea porphyridii: 13 reactions and 2 genes.

reaction | equation | compartment | EC | gene rule | PMID
Adenosine aminohydrolase | H2O + H+ + Adenosine => NH3 + Inosine | cytosol | 3.5.4.4 | - | -
inosine:phosphate alpha-D-ribosyltransferase | Phosphate + Inosine <=> Ribose 1-phosphate + HYXN | cytosol | 2.4.2.1 | NZ_CP036532_1_2338307_2337651 | -
Deoxyinosine:orthophosphate ribosyltransferase | Phosphate + Deoxyinosine <=> HYXN + deoxyribose-1-phosphate | cytosol | 2.4.2.2, 2.4.2.4 | NZ_CP036532_1_2338307_2337651 or NZ_CP036532_1_340185_338920 | -
Deoxyguanosine:orthophosphate ribosyltransferase | Phosphate + Deoxyguanosine <=> Guanine + deoxyribose-1-phosphate | cytosol | 2.4.2.2, 2.4.2.4 | NZ_CP036532_1_2338307_2337651 or NZ_CP036532_1_340185_338920 | -
guanosine:phosphate alpha-D-ribosyltransferase | Phosphate + Guanosine <=> Ribose 1-phosphate + Guanine | cytosol | 2.4.2.1 | NZ_CP036532_1_2338307_2337651 | -
Adenosine:phosphate alpha-D-ribosyltransferase | Phosphate + Adenosine <=> Adenine + Ribose 1-phosphate | cytosol | 2.4.2.1 | NZ_CP036532_1_2338307_2337651 | -
Deoxyadenosine:orthophosphate ribosyltransferase | Phosphate + Deoxyadenosine <=> Adenine + deoxyribose-1-phosphate | cytosol | 2.4.2.1 | NZ_CP036532_1_2338307_2337651 | -
deoxyuridine:orthophosphate 2-deoxy-D-ribosyltransferase | Phosphate + Deoxyuridine <=> Uracil + deoxyribose-1-phosphate | cytosol | 2.4.2.2, 2.4.2.4 | NZ_CP036532_1_2338307_2337651 or NZ_CP036532_1_340185_338920 | -
purine-nucleoside:phosphate ribosyltransferase | Phosphate + Nebularine <=> Ribose 1-phosphate + Purine | cytosol | 2.4.2.1 | NZ_CP036532_1_2338307_2337651 | -
N-Ribosylnicotinamide:orthophosphate ribosyltransferase | Phosphate + N-Ribosylnicotinamide => H+ + Ribose 1-phosphate + Nicotinamide | cytosol | 2.4.2.1 | NZ_CP036532_1_2338307_2337651 | -
Nicotinate D-ribonucleoside:orthophosphate ribosyltransferase | Phosphate + Nicotinate D-ribonucleoside => H+ + Ribose 1-phosphate + Niacin | cytosol | 2.4.2.1 | NZ_CP036532_1_2338307_2337651 | -
Xanthosine:orthophosphate ribosyltransferase | Phosphate + Xanthosine => Ribose 1-phosphate + XAN | cytosol | 2.4.2.1 | NZ_CP036532_1_2338307_2337651 | -
Deoxyadenosine aminohydrolase | H2O + H+ + Deoxyadenosine => NH3 + Deoxyinosine | cytosol | 3.5.4.4 | - | -

Subsystem: adenine and adenosine salvage V